Organism: Daucus carota
Source: MapMan bin assignment (PLAZA 5.0)

Genes assigned to this bin (1):
- DCAR_016694

MapMan bin: Cell cycle organisation > mitosis and meiosis > meiotic recombination > meiotic crossover > class I interference-sensitive crossover pathway > double Holliday junction resolving protein (MLH3)
Identifier: 13.3.5.5.1.6
Parent bin: Cell cycle organisation > mitosis and meiosis > meiotic recombination > meiotic crossover > class I interference-sensitive crossover pathway
